Heme A biosynthesis in Flavobacterium chungangense

Class: Porphyrin-containing compound metabolism. Proteins placed by automatic annotation (unreviewed entries).

Sub-pathway: heme A from heme O
Step 1 of 1: heme a synthase (EC 1.17.99.9). Genes: ctaA (FLACHUCJ7_03420, A0A6V6Z8D3)
  Fe(II)-heme o + 2 A + H2O = Fe(II)-heme a + 2 AH2 [RHEA:63388]
